Pathway: Betalain biosynthesis - Arachis hypogaea (peanut)
KEGG pathway ahf00965
Organism: Arachis hypogaea (peanut) (Eukaryotes > Plants > Eudicots > Pea family)
Projected from a reference pathway through KEGG orthologs, so not all of it need apply to this organism.
Class: Metabolism > Biosynthesis of other secondary metabolites

## Reactions
  3,4-Dihydroxy-L-phenylalanine => Dopamine. 3,4-Dihydroxy-L-phenylalanine <=> Dopamine + CO2 (R02080, EC 4.1.1.28). Catalysed by aromatic-L-amino-acid/L-tryptophan decarboxylase: 112695153, 112726397, 112733223, 112737957, 112742213, 112758797, 112770115, 112778706.
